Organism: Tribonema minus. Proteins placed by automatic annotation (unreviewed entries).

Sub-pathway: CTP from UDP
Step 2 of 2: CTP synthase (glutamine hydrolyzing) (EC 6.3.4.2). Genes: JKP88DRAFT_198554 (A0A835Z0Y6), JKP88DRAFT_215871 (A0A836C9N3), JKP88DRAFT_346942 (A0A836CAL1)
  UTP + L-glutamine + ATP + H2O = CTP + L-glutamate + ADP + phosphate + 2 H(+) [RHEA:26426]

Pathway: CTP biosynthesis via de novo pathway (pyrimidine metabolism) in Tribonema minus.
